Organism: Modicisalibacter muralis. Proteins placed by automatic annotation (unreviewed entries).

Member: dTDP-4-dehydrorhamnose reductase (EC 1.1.1.133). Genes: SAMN05661010_03426 (A0A1G9QP38)
  dTDP-beta-L-rhamnose + NADP(+) = dTDP-4-dehydro-beta-L-rhamnose + NADPH + H(+) [RHEA:21796]

Pathway: LPS O-antigen biosynthesis (bacterial outer membrane biogenesis) in Modicisalibacter muralis.
